Clusters of the STRING functional association network
Organism: Bremia lactucae

EMC complex, and Protein self-association: CCR75_006091, CCR75_001423, CCR75_002580, CCR75_003977, CCR75_001635, CCR75_003513, CCR75_002832, CCR75_009525, CCR75_006107, CCR75_009160, CCR75_001966, CCR75_001489, CCR75_004621, CCR75_008183
EMC complex: CCR75_001423, CCR75_002580, CCR75_001635, CCR75_003513, CCR75_002832
Mixed, incl. Protein self-association, and N-glycan antennae elongation in the medial/trans-Golgi: CCR75_009525, CCR75_006107, CCR75_009160, CCR75_001489, CCR75_004621
Mixed, incl. Cysteine-type deubiquitinase activity, and Sphingolipid metabolism: CCR75_000250, CCR75_005898, CCR75_004019, CCR75_001705, CCR75_001704, CCR75_001736, CCR75_009723, CCR75_005788, CCR75_006881, CCR75_008862, CCR75_005050, CCR75_002207, CCR75_001565, CCR75_004230, CCR75_004973, CCR75_008535, CCR75_000120, CCR75_005715, CCR75_005602, CCR75_000128, CCR75_000126, CCR75_005705, CCR75_000123, CCR75_005703, CCR75_003213, CCR75_006834, CCR75_008043, CCR75_003303
Mixed, incl. Cysteine-type deubiquitinase activity, and Glucose metabolic process: CCR75_001705, CCR75_001704, CCR75_005788, CCR75_006881, CCR75_008862, CCR75_005050, CCR75_004230, CCR75_004973, CCR75_008535, CCR75_000120, CCR75_005602, CCR75_000128, CCR75_000126, CCR75_005705, CCR75_000123, CCR75_005703, CCR75_003303
Mixed, incl. Cysteine-type deubiquitinase activity, and Glucose metabolic process: CCR75_005788, CCR75_006881, CCR75_005050, CCR75_004230, CCR75_004973, CCR75_008535, CCR75_000120, CCR75_000128, CCR75_000126, CCR75_005705, CCR75_005703, CCR75_003303
Mixed, incl. Cysteine-type deubiquitinase activity, and Glucose metabolic process: CCR75_005788, CCR75_006881, CCR75_004973, CCR75_008535, CCR75_005705, CCR75_005703
Mixed, incl. Domain of unknown function (DUF4833), and Storage vacuole: CCR75_000250, CCR75_005898, CCR75_004019, CCR75_001736, CCR75_009723, CCR75_002207, CCR75_001565, CCR75_005715, CCR75_006834, CCR75_008043
Mixed, incl. Storage vacuole, and FAD-binding domain: CCR75_005898, CCR75_001736, CCR75_009723, CCR75_001565, CCR75_006834
Mixed, incl. Acid phosphatase activity, and Histidine phosphatase superfamily (branch 2): CCR75_006815, CCR75_002105, CCR75_000590, CCR75_006069, CCR75_000233, CCR75_006071, CCR75_009806, CCR75_006899, CCR75_009508, CCR75_007145, CCR75_009288, CCR75_000730, CCR75_004188, CCR75_001399, CCR75_004334, CCR75_009773, CCR75_004916, CCR75_009376, CCR75_003198, CCR75_005873, CCR75_008493, CCR75_006261, CCR75_006294, CCR75_004981, CCR75_007168, CCR75_004239, CCR75_004661, CCR75_003169, CCR75_003535, CCR75_001038, CCR75_000805, CCR75_006905, CCR75_007735, CCR75_008386, CCR75_004006, CCR75_009082, CCR75_003054, CCR75_004611, CCR75_004604
Acid phosphatase activity, and Histidine phosphatase superfamily (branch 2): CCR75_006815, CCR75_002105, CCR75_006069, CCR75_000233, CCR75_009806, CCR75_006899, CCR75_009508, CCR75_000730, CCR75_004188, CCR75_001399, CCR75_004334, CCR75_009773, CCR75_004916, CCR75_009376, CCR75_003198, CCR75_005873, CCR75_008493, CCR75_006261, CCR75_004981, CCR75_007168, CCR75_004239, CCR75_004661, CCR75_003535, CCR75_007735, CCR75_008386, CCR75_004006, CCR75_003054, CCR75_004604
Acid phosphatase activity, and Alkaline phosphatase activity: CCR75_006815, CCR75_002105, CCR75_000233, CCR75_009806, CCR75_006899, CCR75_009508, CCR75_000730, CCR75_004188, CCR75_001399, CCR75_004334, CCR75_004916, CCR75_009376, CCR75_003198, CCR75_005873, CCR75_008493, CCR75_006261, CCR75_004981, CCR75_007168, CCR75_004239, CCR75_004006, CCR75_003054, CCR75_004604
Acid phosphatase activity, and Alkaline phosphatase activity: CCR75_002105, CCR75_000233, CCR75_009806, CCR75_006899, CCR75_009508, CCR75_000730, CCR75_004188, CCR75_009376, CCR75_003198, CCR75_008493, CCR75_006261, CCR75_004981, CCR75_004239, CCR75_003054, CCR75_004604
Mixed, incl. Iron/zinc purple acid phosphatase-like protein C, and Alkaline phosphatase activity: CCR75_000233, CCR75_009806, CCR75_009508, CCR75_000730, CCR75_004188, CCR75_003198, CCR75_008493, CCR75_006261, CCR75_004981, CCR75_004604
Iron/zinc purple acid phosphatase-like protein C, and CorA-like Mg2+ transporter protein: CCR75_000233, CCR75_009508, CCR75_004188, CCR75_003198, CCR75_006261
Inositol phosphate biosynthetic process, and Histidine phosphatase superfamily (branch 2): CCR75_006069, CCR75_009773, CCR75_004661, CCR75_003535, CCR75_007735, CCR75_008386
Mixed, incl. Centriole, and Histidine phosphatase superfamily (branch 2): CCR75_006071, CCR75_006294, CCR75_003169, CCR75_000805, CCR75_004611
Mixed, incl. Microbody membrane, and Protein methylation: BLR32, CCR75_009728, CCR75_008976, CCR75_005227, CCR75_009621, CCR75_001588, CCR75_007143, CCR75_006573, CCR75_008567, CCR75_002311, CCR75_004126, CCR75_006607, CCR75_001581, CCR75_006201, CCR75_006585, CCR75_006130, CCR75_004096, CCR75_004491, CCR75_008638, CCR75_000314, CCR75_005262, CCR75_009753, CCR75_005043, CCR75_003949, CCR75_002540, CCR75_008345, CCR75_002539, CCR75_008731, CCR75_008876, CCR75_000499, CCR75_009482, CCR75_004978, CCR75_001637, CCR75_004429, CCR75_008788, CCR75_001753, CCR75_001071, CCR75_004289, CCR75_004566, CCR75_006097, CCR75_003282, CCR75_000980, CCR75_000799, CCR75_002658, CCR75_003786, CCR75_002754, CCR75_002334, CCR75_000015, CCR75_004701, CCR75_009135, CCR75_000564, CCR75_008971, CCR75_007729, CCR75_006877, CCR75_008049, CCR75_006955, CCR75_006361, CCR75_004622
Microbody membrane, and Lysine methyltransferase: BLR32, CCR75_008976, CCR75_005227, CCR75_007143, CCR75_006573, CCR75_008567, CCR75_001581, CCR75_006201, CCR75_006585, CCR75_004096, CCR75_004491, CCR75_008638, CCR75_000314, CCR75_005262, CCR75_003949, CCR75_008345, CCR75_008731, CCR75_000499, CCR75_004978, CCR75_001637, CCR75_004429, CCR75_008788, CCR75_004289, CCR75_004566, CCR75_006097, CCR75_003282, CCR75_000980, CCR75_000799, CCR75_002658, CCR75_002754, CCR75_008971, CCR75_006877, CCR75_008049, CCR75_006361, CCR75_004622
Microbody membrane, and Mpv17 / PMP22 family: BLR32, CCR75_008976, CCR75_005227, CCR75_007143, CCR75_006573, CCR75_008567, CCR75_001581, CCR75_006201, CCR75_006585, CCR75_004096, CCR75_004491, CCR75_008638, CCR75_000314, CCR75_005262, CCR75_008345, CCR75_008731, CCR75_004978, CCR75_001637, CCR75_004429, CCR75_004566, CCR75_006097, CCR75_003282, CCR75_000980, CCR75_002658, CCR75_002754, CCR75_008971, CCR75_006877, CCR75_008049, CCR75_006361, CCR75_004622
Microbody membrane, and Mpv17 / PMP22 family: CCR75_008976, CCR75_005227, CCR75_007143, CCR75_006573, CCR75_008567, CCR75_001581, CCR75_006201, CCR75_004096, CCR75_004491, CCR75_008638, CCR75_000314, CCR75_005262, CCR75_008345, CCR75_008731, CCR75_004978, CCR75_001637, CCR75_004429, CCR75_004566, CCR75_006097, CCR75_000980, CCR75_002658, CCR75_008971, CCR75_006877, CCR75_006361, CCR75_004622
Microbody membrane, and Mpv17 / PMP22 family: CCR75_008976, CCR75_005227, CCR75_007143, CCR75_006573, CCR75_001581, CCR75_006201, CCR75_004096, CCR75_008638, CCR75_000314, CCR75_008731, CCR75_004978, CCR75_001637, CCR75_004566, CCR75_006097, CCR75_000980, CCR75_002658, CCR75_008971, CCR75_006877, CCR75_006361, CCR75_004622
Peroxisome organization: CCR75_008976, CCR75_005227, CCR75_007143, CCR75_001581, CCR75_006201, CCR75_004096, CCR75_008638, CCR75_000314, CCR75_001637, CCR75_000980, CCR75_002658, CCR75_008971, CCR75_006877, CCR75_006361
Protein import into peroxisome matrix: CCR75_001637, CCR75_002658, CCR75_008971, CCR75_006877, CCR75_006361
Protein import into peroxisome membrane, and Peroxisome fission: CCR75_008976, CCR75_001581, CCR75_006201, CCR75_008638, CCR75_000314
Mixed, incl. ANK repeat, and GMC oxidoreductase: CCR75_002145, CCR75_006716, CCR75_000242, CCR75_000695, CCR75_008370, CCR75_008008, CCR75_008006, CCR75_000075, CCR75_005351, CCR75_001514, CCR75_004134, CCR75_006624, CCR75_003345, CCR75_008741, CCR75_003139, CCR75_006796, CCR75_006741, CCR75_001425, CCR75_004759, CCR75_001426, CCR75_003747, CCR75_005428, CCR75_003752, CCR75_003748, CCR75_000849, CCR75_002892, CCR75_009169, CCR75_003224, CCR75_005153, CCR75_005296, CCR75_005538, CCR75_005306, CCR75_001149, CCR75_005728, CCR75_001763, CCR75_001792, CCR75_003537, CCR75_009223, CCR75_001030, CCR75_003400, CCR75_003407, CCR75_006106, CCR75_007763, CCR75_002503, CCR75_005713, CCR75_005712, CCR75_007777, CCR75_005501, CCR75_005500, CCR75_008411, CCR75_008436, CCR75_003321, CCR75_003069, CCR75_004619
ANK repeat, and Multifunctional anion exchangers: CCR75_002145, CCR75_006716, CCR75_000242, CCR75_000695, CCR75_008370, CCR75_008008, CCR75_008006, CCR75_005351, CCR75_001514, CCR75_004134, CCR75_003345, CCR75_008741, CCR75_006796, CCR75_001425, CCR75_004759, CCR75_001426, CCR75_002892, CCR75_003224, CCR75_005538, CCR75_005728, CCR75_001763, CCR75_001792, CCR75_003537, CCR75_009223, CCR75_006106, CCR75_007763, CCR75_002503, CCR75_005713, CCR75_005712, CCR75_007777, CCR75_008436, CCR75_003321, CCR75_003069
Mixed, incl. Ferric reductase like transmembrane component, and Copper: CCR75_009728, CCR75_009621, CCR75_002311, CCR75_004126, CCR75_006607, CCR75_009753, CCR75_005043, CCR75_002540, CCR75_002539, CCR75_008876, CCR75_009482, CCR75_001753, CCR75_003786, CCR75_000564, CCR75_007729, CCR75_006955
ANK repeat: CCR75_002145, CCR75_006716, CCR75_000695, CCR75_008008, CCR75_008006, CCR75_004134, CCR75_003345, CCR75_006796, CCR75_004759, CCR75_001426, CCR75_002892, CCR75_003224, CCR75_005538, CCR75_001763, CCR75_003537, CCR75_002503, CCR75_008436
Copper, and Ferroportin1 (FPN1): CCR75_009621, CCR75_009753, CCR75_005043, CCR75_002540, CCR75_002539, CCR75_008876, CCR75_009482, CCR75_001753, CCR75_003786, CCR75_000564, CCR75_006955
Multicopper oxidase, and Ferroportin1 (FPN1): CCR75_009753, CCR75_005043, CCR75_002540, CCR75_001753, CCR75_000564, CCR75_006955
ANK repeat: CCR75_002145, CCR75_000695, CCR75_008008, CCR75_008006, CCR75_006796, CCR75_004759, CCR75_001426, CCR75_002892, CCR75_005538, CCR75_003537, CCR75_002503
Mixed, incl. Xenobiotic export from cell, and Ribonuclease MRP complex: CCR75_002143, CCR75_000199, CCR75_001519, CCR75_000600, CCR75_008915, CCR75_001354, CCR75_009787, CCR75_008100, CCR75_004372, CCR75_003574, CCR75_002481, CCR75_001520, CCR75_004110, CCR75_001304, CCR75_000488, CCR75_003739, CCR75_001518, CCR75_005876, CCR75_005019, CCR75_004768, CCR75_001287, CCR75_002352, CCR75_002356, CCR75_002351, CCR75_005145, CCR75_005002, CCR75_008556, CCR75_004650, CCR75_003782, CCR75_001494, CCR75_007816
Xenobiotic export from cell, and Ribonuclease MRP complex: CCR75_002143, CCR75_000199, CCR75_001519, CCR75_000600, CCR75_008915, CCR75_001354, CCR75_008100, CCR75_004372, CCR75_003574, CCR75_002481, CCR75_001520, CCR75_004110, CCR75_001304, CCR75_000488, CCR75_001518, CCR75_005876, CCR75_005019, CCR75_004768, CCR75_002352, CCR75_002356, CCR75_005145, CCR75_005002, CCR75_004650, CCR75_003782, CCR75_007816
MatE, and tRNA (Guanine-1)-methyltransferase: CCR75_002143, CCR75_001519, CCR75_008915, CCR75_004372, CCR75_001304, CCR75_001518, CCR75_005019, CCR75_002352, CCR75_002356, CCR75_005002
ANK repeat: CCR75_002145, CCR75_008008, CCR75_001426, CCR75_002892, CCR75_003537, CCR75_002503
tRNA (Guanine-1)-methyltransferase, and Mitochondrial tRNA processing: CCR75_008915, CCR75_004372, CCR75_005019, CCR75_002352, CCR75_005002
Ribonuclease MRP complex, and Endonucleolytic cleavage in ITS1 to separate SSU-rRNA from 5.8S rRNA and LSU-rRNA from tricistronic rRNA transcript (SSU-rRNA, 5.8S rRNA, LSU-rRNA): CCR75_000199, CCR75_000600, CCR75_001354, CCR75_008100, CCR75_002481, CCR75_004110, CCR75_000488, CCR75_004768, CCR75_005145, CCR75_004650, CCR75_003782
Multimeric ribonuclease P complex, and Endonucleolytic cleavage in ITS1 to separate SSU-rRNA from 5.8S rRNA and LSU-rRNA from tricistronic rRNA transcript (SSU-rRNA, 5.8S rRNA, LSU-rRNA): CCR75_000600, CCR75_002481, CCR75_004110, CCR75_004650, CCR75_003782
Mixed, incl. Nuclear speck, and Lysine-acetylated histone binding: CCR75_008776, CCR75_008780, CCR75_009760, CCR75_008778, CCR75_008785, CCR75_008784, CCR75_009761, CCR75_001555, CCR75_008779, CCR75_008782, CCR75_007757, CCR75_000666, CCR75_008777, CCR75_005867, CCR75_001711, CCR75_007989, CCR75_006566, CCR75_009693, CCR75_000491, CCR75_000493, CCR75_009783, CCR75_000949, CCR75_004171, CCR75_005565, CCR75_004390, CCR75_000503, CCR75_009543, CCR75_009540, CCR75_000818, CCR75_006254, CCR75_009542, CCR75_001862, CCR75_004965, CCR75_006587, CCR75_009541, CCR75_002800, CCR75_008826, CCR75_002926, CCR75_003976, CCR75_005550, CCR75_002723, CCR75_009550, CCR75_008542, CCR75_005497, CCR75_001747, CCR75_009644, CCR75_003396, CCR75_001269, CCR75_000547, CCR75_000548, CCR75_007032, CCR75_000556, CCR75_002615, CCR75_002609, CCR75_006344
